Creatine biosynthesis in Podarcis muralis

Class: Amine and polyamine biosynthesis. Proteins placed by automatic annotation (unreviewed entries).

Sub-pathway: creatine from L-arginine and glycine
Step 1 of 2: glycine amidinotransferase (EC 2.1.4.1). Genes: GATM (A0A670JVT4)
  L-arginine + glycine = guanidinoacetate + L-ornithine [RHEA:13201]
